One subsystem of Gemmobacter-aquarius (paromita98/RECONSTRUCTION-OF-GENOME-SCALE-METABOLIC-MODEL), a genome-scale metabolic model of Paragemmobacter aquarius: 6 reactions and 2 genes.

1. N6-(L-1,3-Dicarboxypropyl)-L-lysine:NADP+ oxidoreductase (L-lysine-forming), EC 1.5.1.8
   H2O + NADP + Saccharopine ⇌ H+ + 2-Oxoglutarate + NADPH + L-Lysine  (cytosol)

2. L-2-Aminoadipate:2-oxoglutarate aminotransferase, EC 2.6.1.39
   2-Oxoglutarate + L-2-Aminoadipate ⇌ L-Glutamate + 2-Oxoadipate  (cytosol)
   Genes: NZ_CP028918_1_725914_724802

3. N6-(L-1,3-Dicarboxypropyl)-L-lysine:NAD+ oxidoreductase, EC 1.5.1.9
   H2O + NAD + Saccharopine ⇌ H+ + NADH + L-Glutamate + 2-Aminoadipate 6-semialdehyde  (cytosol)
   Genes: NZ_CP028918_1_18045_16984

4. L-2-Aminoadipate-6-semialdehyde:NAD+ 6-oxidoreductase, EC 1.2.1.31
   H2O + NAD + 2-Aminoadipate 6-semialdehyde ⇌ 2 H+ + NADH + L-2-Aminoadipate  (cytosol)

5. L-2-Aminoadipate-6-semialdehyde:NADP+ 6-oxidoreductase, EC 1.2.1.31
   H2O + NADP + 2-Aminoadipate 6-semialdehyde ⇌ 2 H+ + NADPH + L-2-Aminoadipate  (cytosol)

6. L-2-Aminoadipate-6-semialdehyde:NAD(P)+ 6-oxidoreductase, EC 1.2.1.31
   PPi + alpha-Aminoadipoyl-C6-AMP → ATP + L-2-Aminoadipate  (cytosol)

Genes: NZ_CP028918_1_725914_724802, NZ_CP028918_1_18045_16984

Subsystem: L-lysine degradation XI (mammalian)